Bordetella parapertussis J297

Carbohydrate-active enzymes of this genome, by CAZy family (locus or protein name [GenBank protein]).
Taxonomy ID: 519
Lineage: cellular organisms; Bacteria; Pseudomonadati; Pseudomonadota; Betaproteobacteria; Burkholderiales; Alcaligenaceae; Bordetella
Glycoside Hydrolases (GH) in 15 proteins; GlycosylTransferases (GT) in 39 proteins; Carbohydrate Esterases (CE) in 3 proteins; Carbohydrate-Binding Modules (CBM) in 5 proteins

GH3
  FYB41_07960 (NagZ) [QGB71629.1]
GH23
  FYB41_15195 [QGB72896.1]
  FYB41_01045 [QGB70390.1]
GH23+CBM50+CBM50
  FYB41_19560 [QGB73676.1]
GH31
  FYB41_18960 [QGB73572.1]
GH73
  FYB41_06575 (FlgJ) [QGB71391.1]
GH77
  FYB41_13755 (MalQ) [QGB72645.1]
GH102
  FYB41_21130 [QGB73966.1]
GH103
  FYB41_05210 (MltB) [QGB71154.1]
  FYB41_04915 [QGB71103.1]
GHnc
  FYB41_11190 [QGB72210.1]
  FYB41_20580 [QGB73866.1]
  FYB41_06900 (MltG) [QGB71449.1]
GT1
  FYB41_02465 [QGB70654.1]
GT2
  FYB41_19495 [QGB73664.1]
  FYB41_10785 (PgaC) [QGB72141.1]
  FYB41_18290 [QGB73450.1]
  FYB41_07665 [QGB71581.1]
  FYB41_14090 [QGB72705.1]
GT4
  FYB41_00785 [QGB70342.1]
  FYB41_07655 [QGB71579.1]
  FYB41_01005 [QGB70383.1]
  FYB41_00465 [QGB70282.1]
  FYB41_17020 [QGB73218.1]
  FYB41_00750 [QGB74226.1]
  FYB41_01110 [QGB70403.1]
  FYB41_17025 [QGB73219.1]
  FYB41_14070 [QGB72701.1]
  FYB41_00705 [QGB70328.1]
  FYB41_21500 [QGB74034.1]
  FYB41_17030 [QGB73220.1]
  FYB41_07685 [QGB71585.1]
  FYB41_17040 [QGB73222.1]
  FYB41_00770 [QGB70339.1]
  FYB41_07670 [QGB71582.1]
GT5
  FYB41_13715 (GlgA) [QGB72643.1]
GT9
  FYB41_00810 (WaaC) [QGB70347.1]
  FYB41_07700 [QGB71588.1]
GT19
  FYB41_06810 (LpxB) [QGB71434.1]
GT28
  FYB41_19090 (MurG) [QGB73597.1]
GT30
  FYB41_00815 [QGB70348.1]
GT51
  FYB41_07270 [QGB71510.1]
  FYB41_20010 (MtgA) [QGB73759.1]
  FYB41_00380 [QGB70266.1]
  FYB41_12125 (PbpC) [QGB72376.1]
GT104
  FYB41_11170 (EarP) [QGB72206.1]
GT119
  FYB41_19095 (FtsW) [QGB73598.1]
  FYB41_20645 (RodA) [QGB73878.1]
GT121
  FYB41_03415 [QGB70821.1]
GTnc
  FYB41_00680 [QGB70323.1]
  FYB41_03410 [QGB70820.1]
  FYB41_00745 [QGB70335.1]
CE4
  FYB41_17570 [QGB73316.1]
CE4+GH153
  FYB41_10790 (PgaB) [QGB72142.1]
CE11
  FYB41_19060 [QGB73591.1]
CBM48+GH13
  FYB41_13730 (GlgB) [QGB72644.1]
CBM50
  FYB41_00115 [QGB70215.1]
  FYB41_02575 (LysM) [QGB70671.1]
  FYB41_14520 [QGB72776.1]